Pathway: RNA polymerase - Shewanella rhizosphaerae
KEGG pathway srhs03020
Organism: Shewanella rhizosphaerae (Prokaryotes > Bacteria > other Gammaproteobacteria > Shewanella)
Derived from the reference map by orthology, which does not show that the pathway is active here.
Class: Genetic Information Processing > Transcription

Genes
rpoB (K0I63_00800): DNA-directed RNA polymerase subunit beta [K03043; EC 2.7.7.6]
rpoC (K0I63_00805): DNA-directed RNA polymerase subunit beta' [K03046; EC 2.7.7.6]
rpoA (K0I63_00960): DNA-directed RNA polymerase subunit alpha [K03040; EC 2.7.7.6]
rpoZ (K0I63_18085): DNA-directed RNA polymerase subunit omega [K03060; EC 2.7.7.6]
